MapMan bin: Phytohormone action > brassinosteroid > perception and signal transduction > receptor complex > co-receptor protein kinase (BAK/SERK)
Species: Solanum lycopersicum
Database: MapMan bin assignment (PLAZA 5.0)
Identifier: 11.3.2.1.2
Parent bin: Phytohormone action > brassinosteroid > perception and signal transduction > receptor complex

Genes assigned to this bin (3):
- SERK3A (somatic embryogenesis receptor kinase 3A)
- SERK3B (somatic embryogenesis receptor kinase 3B)
- Solyc04g072570.3
